# Non-homologous end-joining - Sphingomonas sanguinis
KEGG pathway ssag03450
Organism: Sphingomonas sanguinis (Prokaryotes > Bacteria > Alphaproteobacteria > Sphingomonas)
Genes are placed on KEGG's reference pathway by orthology. The organism may not use every step.
Class: Genetic Information Processing > Replication and repair

Genes:
KV697_08980: Ku protein [K10979]
ligD (KV697_08985): DNA ligase [K01971; EC 6.5.1.1]
